Carbon fixation pathways in prokaryotes - Streptomyces cathayae
KEGG pathway scay00720
Organism: Streptomyces cathayae (Prokaryotes > Bacteria > Actinomycetota > Streptomyces)
Genes are placed on KEGG's reference pathway by orthology. The organism may not use every step.
Only part of this genome's gene assignments is listed here.
Class: Metabolism > Energy metabolism

Carbon fixation is an important pathway for autotrophs living in various environments. Plants and cyanobacteria fix CO2 as organic compounds using solar energy mainly by the reductive pentose phosphate cycle (also called Calvin cycle, Calvin-Benson cycle, or Calvin-Benson-Bassham cycle). There are, at least, five additional carbon fixation pathways known to exist in autotrophic bacteria and archaea, which differ in reducing compounds, energy source, and oxygen sensitivity of enzymes. (i) The reductive citric acid cycle (Arnon-Buchanan cycle) is found in microaerophiles and anaerobes, such as green sulfur bacteria. In one complete turn of this cycle, four molecules of CO2 are fixed by the enzymes that are sensitive to oxygen, resulting in the production of one molecule of oxaloacetate, which is itself an intermediate of the cycle. (ii) The reductive acetyl-CoA pathway (Wood-Ljungdahl pathway) is found in strictly anaerobic bacteria and archaea (Proteobacteria, Planctomycetes, Spirochaetes, and Euryarchaeota), some of which are methane-forming. A bifunctional enzyme, carbon monoxide dehydrogenase/acetyl-CoA synthase, catalyzes the reactions from CO2 to CO and from CO2 to a methyl group, and then to generate acetyl-CoA. (iii) The 3-hydroxypropionate bicycle is found in some green non-sulphur bacteria of the family Chloroflexaceae. In one complete turn of this bicycle, three molecules of bicarbonate are converted into one molecule of pyruvate. In addition, this bicycle provides the secondary benefit of useful intermediates for biosynthesis: acetyl-CoA, glyoxylate, and succinyl-CoA. (iv) The hydroxypropionate-hydroxybutyrate cycle is found in aerobic Crenarchaeota, Acidianus, Metallosphaera, and Sulfolobales. Some of the intermediates and the carboxylation reactions are the same as in the 3-hydroxypropionate bicycle. One complete turn of this cycle generates two molecules of acetyl-CoA, one of which is reutilized in the the cycle and the other is removed for cell material biosynthesis. (v) The dicarboxylate-hydroxybutyrate cycle was named after its intermediates: succinate (a kind of dicarboxylate) and hydroxybutyrate. This cycle has been found only in Ignicoccus hospitals, a strictly anaerobic hyperthermophilic archaea. Recent genome study suggests that this cycle may exist in Desulfurococcales (to which Ignicoccus belongs) and Thermoproteales (a taxon close to the origin of archaea). The first half of the cycle, from acetyl-CoA to succinate-CoA, corresponds to the reductive citric acid cycle and the latter half of the cycle, from succinate-CoA to two molecules of acetyl-CoA, corresponds to the hydroxypropionate-hydroxybutyrate cycle.

Reductive citrate cycle (Arnon-Buchanan cycle) (module M00173, partly present):
1. Acetyl-CoA => Pyruvate. 2 Reduced ferredoxin + Acetyl-CoA + CO2 + 2 H+ <=> 2 Oxidized ferredoxin + Pyruvate + CoA (R01196, EC 1.2.7.11). Catalysed by 2-oxoglutarate/2-oxoacid ferredoxin oxidoreductase subunit beta: PYS65_15190.
2. Pyruvate => Phosphoenolpyruvate. ATP + Pyruvate + Orthophosphate <=> AMP + Phosphoenolpyruvate + Diphosphate (R00206, EC 2.7.9.1). Catalysed by pyruvate, orthophosphate dikinase: ppdK (PYS65_24845), ppdK (PYS65_32505).
3. Phosphoenolpyruvate => Oxaloacetate. Orthophosphate + Oxaloacetate <=> H2O + Phosphoenolpyruvate + CO2 (R00345, EC 4.1.1.31). Catalysed by phosphoenolpyruvate carboxylase: ppc (PYS65_21340).
* Alternative to steps 2-3: Pyruvate => Oxaloacetate. ATP + Pyruvate + HCO3- <=> ADP + Orthophosphate + Oxaloacetate (R00344, EC 6.4.1.1). Catalysed by pyruvate carboxylase: PYS65_33415.
4. Oxaloacetate => (S)-Malate. Reaction R00342.
5. (S)-Malate <=> Fumarate. Reaction R01082.
6. Fumarate <=> Succinate. Quinone + Succinate <=> Hydroquinone + Fumarate (R02164, EC 1.3.5.1). Catalysed by succinate dehydrogenase flavoprotein subunit: PYS65_02665; succinate dehydrogenase iron-sulfur subunit: PYS65_02660.
7. Succinate => Succinyl-CoA. ATP + Succinate + CoA <=> ADP + Orthophosphate + Succinyl-CoA (R00405, EC 6.2.1.5). Catalysed by succinyl-CoA synthetase alpha subunit: sucD (PYS65_04945), sucD (PYS65_14310); succinyl-CoA synthetase beta subunit: sucC (PYS65_04950), sucC (PYS65_14315).
8. Succinyl-CoA => 2-Oxoglutarate. 2 Reduced ferredoxin + Succinyl-CoA + CO2 + 2 H+ <=> 2 Oxidized ferredoxin + 2-Oxoglutarate + CoA (R01197, EC 1.2.7.11, 1.2.7.3). Catalysed by 2-oxoglutarate/2-oxoacid ferredoxin oxidoreductase subunit beta: PYS65_15190.
9. 2-Oxoglutarate => Isocitrate. Isocitrate + NADP+ <=> 2-Oxoglutarate + CO2 + NADPH + H+ (R00267, EC 1.1.1.42). Catalysed by isocitrate dehydrogenase: PYS65_03490.
10. Isocitrate => cis-Aconitate. Isocitrate <=> cis-Aconitate + H2O (R01900, EC 4.2.1.3). Catalysed by aconitate hydratase A / 2-methylisocitrate dehydratase: acnA (PYS65_08200).
11. cis-Aconitate => Citrate. Citrate <=> cis-Aconitate + H2O (R01325, EC 4.2.1.3). Catalysed by aconitate hydratase A / 2-methylisocitrate dehydratase: acnA.
12. Citrate => (3S)-Citryl-CoA. Reaction R01322.
13. (3S)-Citryl-CoA => Oxaloacetate + Acetyl-CoA. Reaction R00354.

Further reactions:
* (S)-Methylmalonyl-CoA => (R)-Methylmalonyl-CoA. (R)-Methylmalonyl-CoA <=> (S)-Methylmalonyl-CoA (R02765, EC 5.1.99.1). Catalysed by methylmalonyl-CoA/ethylmalonyl-CoA epimerase: mce (PYS65_11295).
* Acetoacetyl-CoA => Acetyl-CoA. 2 Acetyl-CoA <=> CoA + Acetoacetyl-CoA (R00238, EC 2.3.1.9). Catalysed by acetyl-CoA C-acetyltransferase: PYS65_24950.
* 5,10-Methylenetetrahydrofolate => 5-Methyltetrahydrofolate. 5-Methyltetrahydrofolate + NAD+ <=> 5,10-Methylenetetrahydrofolate + NADH + H+ (R07168, EC 1.5.1.54). Catalysed by methylenetetrahydrofolate reductase (NADH): metF (PYS65_26925).
* Acetyl-CoA <=> Acetyl phosphate. Acetyl-CoA + Orthophosphate <=> CoA + Acetyl phosphate (R00230, EC 2.3.1.8). Catalysed by phosphate acetyltransferase: pta (PYS65_11175).

Modules complete in this genome:
* Phosphate acetyltransferase-acetate kinase pathway, acetyl-CoA => acetate (M00579)
